A KEGG organism pathway
Organism: Vigna angularis (adzuki bean) (Eukaryotes > Plants > Eudicots > Pea family)
Derived from the reference map by orthology, which does not show that the pathway is active here.

[Genes]
  108338257: DNA polymerase I A, chloroplastic/mitochondrial isoform X2 [K02335; EC 2.7.7.7]
  108343038: DNA polymerase I A, chloroplastic/mitochondrial isoform X1 [K02335; EC 2.7.7.7]
  108333295: RING-box protein 1a [K03868; EC 2.3.2.32]
  108338955: RING-box protein 1a [K03868; EC 2.3.2.32]
  108343138: cullin-4 [K10609]
  108321890: DNA damage-binding protein 1 [K10610]
  108343861: protein DAMAGED DNA-BINDING 2 [K10140]
  108323530: DNA repair protein RAD4-like [K10838]
  108336602: DNA repair protein RAD4 isoform X1 [K10838]
  108320662: ubiquitin receptor RAD23b isoform X1 [K10839]
  108324093: ubiquitin receptor RAD23c isoform X2 [K10839]
  108324868: ubiquitin receptor RAD23c-like [K10839]
  108332307: ubiquitin receptor RAD23b [K10839]
  108329979: WD repeat-containing protein ATCSA-1 [K10570]
  108326020: protein CHROMATIN REMODELING 8 isoform X1 [K10841]
  108343529: UV-stimulated scaffold protein A homolog isoform X1 [K23720]
  108321285: DNA-directed RNA polymerase II subunit RPB1 [K03006; EC 2.7.7.6]
  108331809: DNA-directed RNA polymerase II subunit RPB2 [K03010; EC 2.7.7.6]
  108342943: DNA-directed RNA polymerase II subunit RPB2 isoform X1 [K03010; EC 2.7.7.6]
  108337125: DNA-directed RNA polymerases II, IV and V subunit 3 [K03011]
  108342332: DNA-directed RNA polymerases IV and V subunit 4 [K03012]
  108346979: DNA-directed RNA polymerase II subunit 4 [K03012]
  108327919: DNA-directed RNA polymerase V subunit 5A [K03013]
  108334101: DNA-directed RNA polymerase V subunit 5C [K03013]
  108343976: DNA-directed RNA polymerases II and IV subunit 5A-like [K03013]
  108344854: DNA-directed RNA polymerases II and IV subunit 5A [K03013]
  108324983: DNA-directed RNA polymerases II, IV and V subunit 6A [K03014]
  108326641: DNA-directed RNA polymerases II, IV and V subunit 6A [K03014]
  108319348: DNA-directed RNA polymerase II subunit RPB7 [K03015]
  108337580: DNA-directed RNA polymerase II subunit RPB7 [K03015]
  108324311: DNA-directed RNA polymerases II, IV and V subunit 8B [K03016]
  108330888: DNA-directed RNA polymerases II, IV and V subunit 8B [K03016]
  108322264: DNA-directed RNA polymerases II, IV and V subunit 9A [K03017]
  108336252: DNA-directed RNA polymerases II, IV and V subunit 9A [K03017]
  108331127: DNA-directed RNA polymerase subunit 10-like protein [K03007]
  108335441: DNA-directed RNA polymerase subunit 10-like protein [K03007]
  108345089: DNA-directed RNA polymerases II, IV and V subunit 12 [K03009]
  108339721: DNA-directed RNA polymerases II, IV and V subunit 11 [K03008]
  108323406: cyclin-dependent kinase D-3 isoform X1 [K02202; EC 2.7.11.22, 2.7.11.23]
  108346090: cyclin-dependent kinase D-3 isoform X2 [K02202; EC 2.7.11.22, 2.7.11.23]
  108344780: uncharacterized protein LOC108344780 [K10842]
  108346043: cyclin-H1-1 isoform X1 [K06634]
  108347556: general transcription and DNA repair factor IIH helicase subunit XPB1 isoform X1 [K10843; EC 5.6.2.4]
  108345759: general transcription and DNA repair factor IIH helicase subunit XPD [K10844; EC 5.6.2.3]
  108320097: general transcription and DNA repair factor IIH subunit TFB5-like [K10845]
  108320113: general transcription and DNA repair factor IIH subunit TFB5 isoform X2 [K10845]
  108343287: general transcription and DNA repair factor IIH subunit TFB1-1 [K03141]
  108327743: general transcription factor IIH subunit 2 [K03142]
  108332154: general transcription and DNA repair factor IIH subunit TFB4 [K03143]
  108336424: general transcription and DNA repair factor IIH subunit TFB2 isoform X2 [K03144]
  108329081: DNA repair protein UVH3 isoform X2 [K10846]
  108332138: replication protein A 70 kDa DNA-binding subunit A isoform X1 [K07466]
  108332166: replication protein A 70 kDa DNA-binding subunit B [K07466]
  108334613: replication protein A 70 kDa DNA-binding subunit A isoform X1 [K07466]
  108322142: replication protein A 32 kDa subunit A [K10739]
  108337352: replication protein A 32 kDa subunit A [K10739]
  108325513: replication protein A 14 kDa subunit A [K10740]
  108329116: replication protein A 14 kDa subunit B isoform X1 [K10740]
  108334579: DNA repair endonuclease UVH1 isoform X1 [K10848; EC 3.1.-.-]
  108346112: DNA excision repair protein ERCC-1 isoform X1 [K10849]
  108332177: DNA polymerase delta catalytic subunit [K02327; EC 2.7.7.7]
  108323467: DNA polymerase delta small subunit [K02328]
  108321023: uncharacterized protein LOC108321023 isoform X1 [K03505]
  108340273: DNA polymerase epsilon catalytic subunit A [K02324; EC 2.7.7.7]
  108343897: DNA polymerase epsilon subunit B isoform X1 [K02325; EC 2.7.7.7]
  108339947: DNA polymerase II subunit B4 [K02326; EC 2.7.7.7]
  108337715: proliferating cell nuclear antigen [K04802]
  108341971: proliferating cell nuclear antigen [K04802]
  108340513: replication factor C subunit 1 isoform X1 [K10754]
  108330850: replication factor C subunit 2 [K10755]
  108333860: replication factor C subunit 2 [K10755]
  108330811: replication factor C subunit 3 [K10756]
  108331274: replication factor C subunit 3 [K10756]
  108334805: uncharacterized protein LOC108334805 [K10756]
  108335769: replication factor C subunit 3 [K10756]
  108343886: replication factor C subunit 3 [K10756]
  108340660: DNA ligase 1 [K10747; EC 6.5.1.1, 6.5.1.6, 6.5.1.7]

Name of this pathway: Nucleotide excision repair - Vigna angularis (adzuki bean)
KEGG pathway var03420
Class: Genetic Information Processing > Replication and repair
